A KEGG organism pathway
Organism: Alicyclobacillus mengziensis (Prokaryotes > Bacteria > Bacilli > Alicyclobacillus)
Genes are placed on KEGG's reference pathway by orthology. The organism may not use every step.

Reaction sequence 1:
(1) D-Fructose 6-phosphate => D-Glucosamine 6-phosphate. L-Glutamine + D-Fructose 6-phosphate <=> L-Glutamate + D-Glucosamine 6-phosphate (R00768, EC 2.6.1.16). Catalysed by glutamine---fructose-6-phosphate transaminase (isomerizing): glmS (JZ786_03105).
(2) D-Glucosamine 6-phosphate <=> alpha-D-Glucosamine 1-phosphate. alpha-D-Glucosamine 1-phosphate <=> D-Glucosamine 6-phosphate (R02060, EC 5.4.2.10). Catalysed by phosphoglucosamine mutase: JZ786_03100.
(3) alpha-D-Glucosamine 1-phosphate => N-Acetyl-alpha-D-glucosamine 1-phosphate. Acetyl-CoA + alpha-D-Glucosamine 1-phosphate <=> CoA + N-Acetyl-alpha-D-glucosamine 1-phosphate (R05332, EC 2.3.1.157). Catalysed by bifunctional UDP-N-acetylglucosamine pyrophosphorylase / glucosamine-1-phosphate N-acetyltransferase: glmU (JZ786_02525).
(4) N-Acetyl-alpha-D-glucosamine 1-phosphate => UDP-N-acetyl-alpha-D-glucosamine. UTP + N-Acetyl-alpha-D-glucosamine 1-phosphate <=> Diphosphate + UDP-N-acetyl-alpha-D-glucosamine (R00416, EC 2.7.7.23). Catalysed by bifunctional UDP-N-acetylglucosamine pyrophosphorylase / glucosamine-1-phosphate N-acetyltransferase: glmU.
(5) UDP-N-acetyl-alpha-D-glucosamine => UDP-N-acetyl-3-(1-carboxyvinyl)-D-glucosamine. Phosphoenolpyruvate + UDP-N-acetyl-alpha-D-glucosamine <=> UDP-N-acetyl-3-(1-carboxyvinyl)-D-glucosamine + Orthophosphate (R00660, EC 2.5.1.7). Catalysed by UDP-N-acetylglucosamine 1-carboxyvinyltransferase: murA (JZ786_00445), murA (JZ786_11535).
(6) UDP-N-acetyl-3-(1-carboxyvinyl)-D-glucosamine => UDP-N-acetylmuramate. UDP-N-acetylmuramate + NAD+ <=> UDP-N-acetyl-3-(1-carboxyvinyl)-D-glucosamine + NADH + H+ (R03191, EC 1.3.1.98). Catalysed by UDP-N-acetylmuramate dehydrogenase: murB (JZ786_21980). Alternatively: UDP-N-acetylmuramate + NADP+ <=> UDP-N-acetyl-3-(1-carboxyvinyl)-D-glucosamine + NADPH + H+ (R03192, EC 1.3.1.98). Catalysed by UDP-N-acetylmuramate dehydrogenase: murB.

Reaction sequence 2:
(1) alpha-D-Glucose => alpha-D-Glucose 6-phosphate. ATP + alpha-D-Glucose <=> ADP + alpha-D-Glucose 6-phosphate (R01786, EC 2.7.1.2). Catalysed by glucokinase: JZ786_04075, JZ786_10635, JZ786_18290.
(2) alpha-D-Glucose 6-phosphate <=> D-Glucose 1-phosphate. D-Glucose 1-phosphate <=> alpha-D-Glucose 6-phosphate (R00959, EC 5.4.2.2). Catalysed by phosphoglucomutase: JZ786_03705.
(3) D-Glucose 1-phosphate <=> UDP-glucose. UTP + D-Glucose 1-phosphate <=> Diphosphate + UDP-glucose (R00289, EC 2.7.7.9). Catalysed by UTP--glucose-1-phosphate uridylyltransferase: galU (JZ786_22525), galU (JZ786_12840).

Reaction sequence 3:
(1) D-Fructose 6-phosphate <=> D-Mannose 6-phosphate. D-Mannose 6-phosphate <=> D-Fructose 6-phosphate (R00772, EC 5.3.1.8). Catalysed by mannose-6-phosphate isomerase: JZ786_21880.
(2) D-Mannose 6-phosphate <=> D-Mannose 1-phosphate (R01818, EC 5.4.2.8). Catalysed by mannose-1-phosphate guanylyltransferase / phosphomannomutase: JZ786_00200.
(3) D-Mannose 1-phosphate <=> GDP-mannose. GTP + D-Mannose 1-phosphate <=> Diphosphate + GDP-mannose (R00885, EC 2.7.7.13). Catalysed by mannose-1-phosphate guanylyltransferase: JZ786_01630; mannose-1-phosphate guanylyltransferase: JZ786_22520, JZ786_21850; mannose-1-phosphate guanylyltransferase / phosphomannomutase: JZ786_00200.

Reaction sequence 4 (genes listed for only part of it):
(1) UDP-glucose => UDP-glucuronate. UDP-glucose + H2O + 2 NAD+ <=> UDP-glucuronate + 2 NADH + 2 H+ (R00286, EC 1.1.1.22). Catalysed by UDPglucose 6-dehydrogenase: JZ786_13185, JZ786_18020.
(2) UDP-glucuronate => UDP-D-xylose. UDP-glucuronate <=> UDP-D-xylose + CO2 (R01384, EC 4.1.1.35). Catalysed by UDP-glucuronate decarboxylase: JZ786_18025.
(3) UDP-D-xylose <=> UDP-L-arabinose. Reaction R01473. No gene is listed for this step.

Further reactions:
- 1,6-Anhydro-N-acetyl-beta-muramate => N-Acetylmuramic acid 6-phosphate. ATP + 1,6-Anhydro-N-acetyl-beta-muramate + H2O <=> ADP + N-Acetylmuramic acid 6-phosphate (R12755, EC 2.7.1.170). Catalysed by anhydro-N-acetylmuramic acid kinase: JZ786_22000.
- alpha-D-Galactose => alpha-D-Galactose 1-phosphate. ATP + alpha-D-Galactose <=> ADP + alpha-D-Galactose 1-phosphate (R01092, EC 2.7.1.6). Catalysed by galactokinase: JZ786_22490.
- UDP-glucose <=> UDP-alpha-D-galactose (R00291, EC 5.1.3.2). Catalysed by UDP-glucose 4-epimerase: galE (JZ786_22305), galE (JZ786_22485), JZ786_12295.
- D-Glucosamine 6-phosphate => D-Fructose 6-phosphate. D-Glucosamine 6-phosphate + H2O <=> D-Fructose 6-phosphate + Ammonia (R00765, EC 3.5.99.6). Catalysed by glucosamine-6-phosphate deaminase: nagB (JZ786_21985).
- UDP-N-acetyl-alpha-D-glucosamine <=> UDP-N-acetyl-D-mannosamine (R00420, EC 5.1.3.14). Catalysed by UDP-N-acetylglucosamine 2-epimerase (non-hydrolysing): wecB (JZ786_00580).
- N-Acetyl-D-glucosamine 6-phosphate => D-Glucosamine 6-phosphate. N-Acetyl-D-glucosamine 6-phosphate + H2O <=> D-Glucosamine 6-phosphate + Acetate (R02059, EC 3.5.1.25). Catalysed by N-acetylglucosamine-6-phosphate deacetylase: nagA (JZ786_10670), nagA (JZ786_21990).
- Chitobiose => N-Acetyl-D-glucosamine. Chitobiose + H2O <=> 2 N-Acetyl-D-glucosamine (R00022, EC 3.2.1.52). Catalysed by beta-N-acetylhexosaminidase: nagZ (JZ786_01990).
- N-Acetylmuramic acid 6-phosphate <=> N-Acetyl-D-glucosamine 6-phosphate. (R)-Lactate + N-Acetyl-D-glucosamine 6-phosphate <=> N-Acetylmuramic acid 6-phosphate + H2O (R08555, EC 4.2.1.126). Catalysed by N-acetylmuramic acid 6-phosphate etherase: murQ (JZ786_22985), murQ (JZ786_01980).
- alpha-D-Glucose 6-phosphate <=> beta-D-Fructose 6-phosphate (R02740, EC 5.3.1.9). Catalysed by glucose-6-phosphate isomerase: JZ786_18405.
- alpha-D-Glucose 6-phosphate <=> D-Fructose 6-phosphate (R13199, EC 5.3.1.9). Catalysed by glucose-6-phosphate isomerase: JZ786_18405.
- D-Glucose 1-phosphate <=> CDP-glucose. CTP + D-Glucose 1-phosphate <=> Diphosphate + CDP-glucose (R00956, EC 2.7.7.33). Catalysed by glucose-1-phosphate cytidylyltransferase: rfbF (JZ786_18035).
- UDP-glucose => UDP-6-sulfoquinovose. UDP-glucose + Sulfite <=> UDP-6-sulfoquinovose + H2O (R05775, EC 3.13.1.1). Catalysed by UDP-sulfoquinovose synthase: JZ786_11795.
- Arabinan => L-Arabinose. Arabinan + H2O <=> Arabinan + L-Arabinose (R01762, EC 3.2.1.55). Catalysed by alpha-L-arabinofuranosidase: JZ786_10365.
- D-Fructose => D-Fructose 6-phosphate. ATP + D-Fructose <=> ADP + D-Fructose 6-phosphate (R00760, EC 2.7.1.4). Catalysed by fructokinase: JZ786_21625.

Other genes on the map:
- JZ786_22515: GDP-mannose 4,6-dehydratase [K15856; EC 1.1.1.281]

This pathway is Amino sugar and nucleotide sugar metabolism - Alicyclobacillus mengziensis.
KEGG pathway afx00520
Class: Metabolism > Glycan biosynthesis and metabolism

Modules complete in this genome:
- UDP-Glc biosynthesis, Glc => UDP-Glc (M00549)
- UDP-GlcNAc biosynthesis, prokaryotes, Fru-6P => UDP-GlcNAc (M00909)
- UDP-MurNAc biosynthesis, Fru-6P => UDP-MurNAc (M00995)
- GDP-Man biosynthesis, Fru-6P => GDP-Man (M01000)
